# Biotin metabolism - Rosistilla carotiformis
KEGG pathway rcf00780
Organism: Rosistilla carotiformis (Prokaryotes > Bacteria > Planctomycetota > Rosistilla)
Genes are placed on KEGG's reference pathway by orthology. The organism may not use every step.
Only part of this genome's gene assignments is listed here.
Class: Metabolism > Metabolism of cofactors and vitamins

Biotin biosynthesis, pimeloyl-ACP/CoA => biotin (module M00123, complete in this genome)
Step 1: Pimeloyl-[acyl-carrier protein] => 8-Amino-7-oxononanoate. Pimeloyl-[acyl-carrier protein] + L-Alanine <=> 8-Amino-7-oxononanoate + Acyl-carrier protein + CO2 (R10124, EC 2.3.1.47). Catalysed by 8-amino-7-oxononanoate synthase: bioF_2 (Poly24_54120).
Step 2: New starting compound: Pimeloyl-CoA => 8-Amino-7-oxononanoate. Pimeloyl-CoA + L-Alanine <=> 8-Amino-7-oxononanoate + CoA + CO2 (R03210, EC 2.3.1.47). Catalysed by 8-amino-7-oxononanoate synthase: bioF_2.
Step 3: 8-Amino-7-oxononanoate => 7,8-Diaminononanoate. S-Adenosyl-L-methionine + 8-Amino-7-oxononanoate <=> S-Adenosyl-4-methylthio-2-oxobutanoate + 7,8-Diaminononanoate (R03231, EC 2.6.1.62). Catalysed by adenosylmethionine---8-amino-7-oxononanoate aminotransferase: bioK (Poly24_06690).
Step 4: 7,8-Diaminononanoate => Dethiobiotin. ATP + 7,8-Diaminononanoate + CO2 <=> ADP + Orthophosphate + Dethiobiotin (R03182, EC 6.3.3.3). Catalysed by dethiobiotin synthetase: bioD1 (Poly24_33230).
Step 5: Dethiobiotin => Biotin. Dethiobiotin + Sulfur donor + 2 S-Adenosyl-L-methionine + 2 e- + 2 H+ <=> Biotin + 2 L-Methionine + 2 5'-Deoxyadenosine (R01078, EC 2.8.1.6). Catalysed by biotin synthase: bioB (Poly24_24400).

Pimeloyl-ACP biosynthesis, BioC-BioH pathway, malonyl-ACP => pimeloyl-ACP (module M00572, partly present)
Step 1: Malonyl-[acyl-carrier protein] => Malonyl-[acp] methyl ester. Reaction R09543.
Step 2: Malonyl-[acp] methyl ester => 3-Ketoglutaryl-[acp] methyl ester. Malonyl-[acp] methyl ester + Malonyl-[acyl-carrier protein] <=> 3-Ketoglutaryl-[acp] methyl ester + CO2 + Acyl-carrier protein (R10115, EC 2.3.1.179). Catalysed by 3-oxoacyl-[acyl-carrier-protein] synthase II: fabF_1 (Poly24_02610), fabF_2 (Poly24_03780), fabF_3 (Poly24_13420), fabF_4 (Poly24_19910), fabF_5 (Poly24_36880), fabF_6 (Poly24_36890), fabF_7 (Poly24_55620).
Step 3: 3-Ketoglutaryl-[acp] methyl ester => 3-Hydroxyglutaryl-[acp] methyl ester. 3-Ketoglutaryl-[acp] methyl ester + NADPH + H+ <=> 3-Hydroxyglutaryl-[acp] methyl ester + NADP+ (R10116, EC 1.1.1.100). Catalysed by 3-oxoacyl-[acyl-carrier protein] reductase: fabG_2 (Poly24_02630), fabG_3 (Poly24_09830), fabG_6 (Poly24_28040), fabG_8 (Poly24_42480), fabG_10 (Poly24_50400).
Step 4: 3-Hydroxyglutaryl-[acp] methyl ester => Enoylglutaryl-[acp] methyl ester. 3-Hydroxyglutaryl-[acp] methyl ester <=> Enoylglutaryl-[acp] methyl ester + H2O (R10117, EC 4.2.1.59). Catalysed by 3-hydroxyacyl-[acyl-carrier-protein] dehydratase: fabZ_1 (Poly24_42680), fabZ_2 (Poly24_48290), fabZ_3 (Poly24_55630), fabZ_4 (Poly24_55650).
Step 5: Enoylglutaryl-[acp] methyl ester => Glutaryl-[acp] methyl ester. Enoylglutaryl-[acp] methyl ester + NADPH + H+ <=> Glutaryl-[acp] methyl ester + NADP+ (R10118, EC 1.3.1.10). Catalysed by enoyl-[acyl-carrier protein] reductase I: fabI_1 (Poly24_23920), fabI_2 (Poly24_42670).
Step 6: Glutaryl-[acp] methyl ester => 3-Ketopimeloyl-[acp] methyl ester. Glutaryl-[acp] methyl ester + Malonyl-[acyl-carrier protein] <=> 3-Ketopimeloyl-[acp] methyl ester + CO2 + Acyl-carrier protein (R10119, EC 2.3.1.179). Catalysed by 3-oxoacyl-[acyl-carrier-protein] synthase II: fabF_1, fabF_2, fabF_3, fabF_4, fabF_5, fabF_6, fabF_7.
Step 7: 3-Ketopimeloyl-[acp] methyl ester => 3-Hydroxypimeloyl-[acp] methyl ester. 3-Ketopimeloyl-[acp] methyl ester + NADPH + H+ <=> 3-Hydroxypimeloyl-[acp] methyl ester + NADP+ (R10120, EC 1.1.1.100). Catalysed by 3-oxoacyl-[acyl-carrier protein] reductase: fabG_2, fabG_3, fabG_6, fabG_8, fabG_10.
Step 8: 3-Hydroxypimeloyl-[acp] methyl ester => Enoylpimeloyl-[acp] methyl ester. 3-Hydroxypimeloyl-[acp] methyl ester <=> Enoylpimeloyl-[acp] methyl ester + H2O (R10121, EC 4.2.1.59). Catalysed by 3-hydroxyacyl-[acyl-carrier-protein] dehydratase: fabZ_1, fabZ_2, fabZ_3, fabZ_4.
Step 9: Enoylpimeloyl-[acp] methyl ester => Pimeloyl-[acyl-carrier protein] methyl ester. Enoylpimeloyl-[acp] methyl ester + NADPH + H+ <=> Pimeloyl-[acyl-carrier protein] methyl ester + NADP+ (R10122, EC 1.3.1.10). Catalysed by enoyl-[acyl-carrier protein] reductase I: fabI_1, fabI_2.
Step 10: Pimeloyl-[acyl-carrier protein] methyl ester => Pimeloyl-[acyl-carrier protein]. Reaction R09725.

Further reactions
  8-Amino-7-(carboxyamino)nonanoate => Dethiobiotin. 8-Amino-7-(carboxyamino)nonanoate + ATP <=> Dethiobiotin + ADP + Orthophosphate (R12934, EC 6.3.3.3). Catalysed by dethiobiotin synthetase: bioD1.
  Biotin => Biotinyl-5'-AMP. ATP + Biotin <=> Diphosphate + Biotinyl-5'-AMP (R01074, EC 6.3.4.15). Catalysed by BirA family transcriptional regulator, biotin operon repressor / biotin---[acetyl-CoA-carboxylase] ligase: birA (Poly24_53250).
  Biotinyl-5'-AMP => Holo-[carboxylase]. Biotinyl-5'-AMP + Apo-[carboxylase] <=> AMP + Holo-[carboxylase] (R05145, EC 6.3.4.15). Catalysed by BirA family transcriptional regulator, biotin operon repressor / biotin---[acetyl-CoA-carboxylase] ligase: birA.

Modules complete in this genome
  Biotin biosynthesis, pimeloyl-ACP/CoA => biotin (M00123)
